# Virion - Flavivirus and Alphavirus - Thunnus thynnus (Atlantic bluefin tuna)
KEGG pathway tty03264
Organism: Thunnus thynnus (Atlantic bluefin tuna) (Eukaryotes > Animals > Fishes > other Teleostei)
Derived from the reference map by orthology, which does not show that the pathway is active here.
Class: Genetic Information Processing > Information processing in viruses

## Genes
- tyro3 (137199668): TYRO3 protein tyrosine kinase 3 [K05116; EC 2.7.10.1]
- 137181778: matrix remodeling-associated protein 8-like [K24402]
- 137184844: matrix remodeling-associated protein 8-like [K24402]
